Organism: Arabidopsis lyrata
Source: AlyrataCyc enzyme list, placed on PMN pathways by enzyme name (computationally predicted pathway/genome database)

Reaction steps:
1. pyruvate + NADH + H+ <=> (S)-lactate + NAD+ (EC 1.1.1.27)
   enzyme: lactate dehydrogenase, encoded by AL6G16670, AL5G44130
   enzyme: L-lactate dehydrogenase, encoded by AL5G17860, AL7G37440

Genes (4): AL6G16670, AL5G44130, AL5G17860, AL7G37440

Pathway name: pyruvate fermentation to (S)-lactate

Identifier: PWY-5481
Synonyms: pyruvic acid fermentation to L-lactic acid
Pathway class: Pyruvate Fermentation to Lactate
Evidence in the reference record: computational

Summary (from the reference record of this pathway):
Pyruvate, the final product of glycolysis, is often converted to lactate in the absence of oxygen. The reaction helps the organism alleviate excess of reducing power in the form of NADH. The enzyme catalyzing this reaction, lactate dehydrogenase, is found in most organisms, including both prokaryotes and eukaryotes. Although there is evidence for protein with similarity to lactate dehydrogenase in Arabidopsis, the biochemical activity and biological importance of this enzyme has not been characterized in this species. But, there is evidence that lactose dehydrogenase transcripts are up-regulated in other plant species, such as tomato, under anoxic conditions. An accompanying rise in lactate dehydrogenase activity occurs under these conditions [PMID 9426593]. pyruvate, the final product of glycolysis, is often converted to lactate in the absence of oxygen. The reaction helps the organism alleviate excess of reducing power in the form of NADH. The enzyme catalyzing this reaction, lactate dehydrogenase, is found in most organisms, including both prokaryotes and eukaryotes.
